# Protein modification > phosphorylation > TKL protein kinase superfamily > LRR-XIII protein kinase families > protein kinase (LRR-XIIIb)

Organism: Oryza sativa Kitaake
Source: MapMan bin assignment (PLAZA 5.0)

Genes assigned to this bin (3):
- OsKitaake02g354300
- OsKitaake06g019700
- OsKitaake06g072500

Identifier: 18.4.1.13.2
Parent bin: Protein modification > phosphorylation > TKL protein kinase superfamily > LRR-XIII protein kinase families
